A KEGG organism pathway
Organism: Clavispora lusitaniae CBS 6936 (Eukaryotes > Fungi > Ascomycetes > Pichiomycetes)
Projected from a reference pathway through KEGG orthologs, so not all of it need apply to this organism.

[Reaction sequence 1]
1. Acetyl-[acyl-carrier protein] + Malonyl-[acyl-carrier protein] => Acetoacetyl-[acp]. Acetyl-[acyl-carrier protein] + Malonyl-[acyl-carrier protein] <=> Acetoacetyl-[acp] + CO2 + Acyl-carrier protein (R04355, EC 2.3.1.179, 2.3.1.86). Catalysed by fatty acid synthase subunit alpha, fungi type: A9F13_04g03652; 3-oxoacyl-[acyl-carrier-protein] synthase II: A9F13_02g03454.
2. Acetoacetyl-[acp] <=> (3R)-3-Hydroxybutanoyl-[acyl-carrier protein]. (3R)-3-Hydroxybutanoyl-[acyl-carrier protein] + NADP+ <=> Acetoacetyl-[acp] + NADPH + H+ (R04533, EC 1.1.1.100, 2.3.1.86). Catalysed by 3-oxoacyl-[acyl-carrier protein] reductase: A9F13_12g00638; fatty acid synthase subunit alpha, fungi type: A9F13_04g03652.
3. (3R)-3-Hydroxybutanoyl-[acyl-carrier protein] <=> But-2-enoyl-[acyl-carrier protein]. (3R)-3-Hydroxybutanoyl-[acyl-carrier protein] <=> But-2-enoyl-[acyl-carrier protein] + H2O (R04428, EC 2.3.1.86, 4.2.1.-). Catalysed by fatty acid synthase subunit beta, fungi type: A9F13_01g07634; 3-hydroxyacyl-thioester dehydratase, fungi type: A9F13_03g01969.
4. But-2-enoyl-[acyl-carrier protein] <=> Butyryl-[acp]. Butyryl-[acp] + NADP+ <=> But-2-enoyl-[acyl-carrier protein] + NADPH + H+ (R04430, EC 2.3.1.86, 1.3.1.-). Catalysed by fatty acid synthase subunit beta, fungi type: A9F13_01g07634; mitochondrial enoyl-[acyl-carrier protein] reductase / trans-2-enoyl-CoA reductase: A9F13_10g01672.
5. Butyryl-[acp] + Malonyl-[acyl-carrier protein] => 3-Oxohexanoyl-[acp]. Butyryl-[acp] + Malonyl-[acyl-carrier protein] <=> 3-Oxohexanoyl-[acp] + CO2 + Acyl-carrier protein (R04952, EC 2.3.1.179, 2.3.1.86). Catalysed by fatty acid synthase subunit alpha, fungi type: A9F13_04g03652; 3-oxoacyl-[acyl-carrier-protein] synthase II: A9F13_02g03454.
6. 3-Oxohexanoyl-[acp] <=> (3R)-3-Hydroxyhexanoyl-[acyl-carrier protein]. (3R)-3-Hydroxyhexanoyl-[acyl-carrier protein] + NADP+ <=> 3-Oxohexanoyl-[acp] + NADPH + H+ (R04953, EC 1.1.1.100, 2.3.1.86). Catalysed by 3-oxoacyl-[acyl-carrier protein] reductase: A9F13_12g00638; fatty acid synthase subunit alpha, fungi type: A9F13_04g03652.
7. (3R)-3-Hydroxyhexanoyl-[acyl-carrier protein] <=> trans-Hex-2-enoyl-[acp]. (3R)-3-Hydroxyhexanoyl-[acyl-carrier protein] <=> trans-Hex-2-enoyl-[acp] + H2O (R04954, EC 2.3.1.86, 4.2.1.-). Catalysed by fatty acid synthase subunit beta, fungi type: A9F13_01g07634; 3-hydroxyacyl-thioester dehydratase, fungi type: A9F13_03g01969.
8. trans-Hex-2-enoyl-[acp] <=> Hexanoyl-[acp]. Hexanoyl-[acp] + NADP+ <=> trans-Hex-2-enoyl-[acp] + NADPH + H+ (R04956, EC 2.3.1.86, 1.3.1.-). Catalysed by fatty acid synthase subunit beta, fungi type: A9F13_01g07634; mitochondrial enoyl-[acyl-carrier protein] reductase / trans-2-enoyl-CoA reductase: A9F13_10g01672.
9. Hexanoyl-[acp] + Malonyl-[acyl-carrier protein] => 3-Oxooctanoyl-[acp]. Hexanoyl-[acp] + Malonyl-[acyl-carrier protein] <=> 3-Oxooctanoyl-[acp] + CO2 + Acyl-carrier protein (R04957, EC 2.3.1.179, 2.3.1.86). Catalysed by fatty acid synthase subunit alpha, fungi type: A9F13_04g03652; 3-oxoacyl-[acyl-carrier-protein] synthase II: A9F13_02g03454.
10. 3-Oxooctanoyl-[acp] <=> (3R)-3-Hydroxyoctanoyl-[acyl-carrier protein]. (3R)-3-Hydroxyoctanoyl-[acyl-carrier protein] + NADP+ <=> 3-Oxooctanoyl-[acp] + NADPH + H+ (R04536, EC 1.1.1.100, 2.3.1.86). Catalysed by 3-oxoacyl-[acyl-carrier protein] reductase: A9F13_12g00638; fatty acid synthase subunit alpha, fungi type: A9F13_04g03652.
11. (3R)-3-Hydroxyoctanoyl-[acyl-carrier protein] <=> trans-Oct-2-enoyl-[acp]. (3R)-3-Hydroxyoctanoyl-[acyl-carrier protein] <=> trans-Oct-2-enoyl-[acp] + H2O (R04537, EC 2.3.1.86, 4.2.1.-). Catalysed by fatty acid synthase subunit beta, fungi type: A9F13_01g07634; 3-hydroxyacyl-thioester dehydratase, fungi type: A9F13_03g01969.
12. trans-Oct-2-enoyl-[acp] <=> Octanoyl-[acp]. Octanoyl-[acp] + NADP+ <=> trans-Oct-2-enoyl-[acp] + NADPH + H+ (R04959, EC 2.3.1.86, 1.3.1.-). Catalysed by fatty acid synthase subunit beta, fungi type: A9F13_01g07634; mitochondrial enoyl-[acyl-carrier protein] reductase / trans-2-enoyl-CoA reductase: A9F13_10g01672.
13. Octanoyl-[acp] + Malonyl-[acyl-carrier protein] => 3-Oxodecanoyl-[acp]. Octanoyl-[acp] + Malonyl-[acyl-carrier protein] <=> 3-Oxodecanoyl-[acp] + CO2 + Acyl-carrier protein (R04960, EC 2.3.1.179, 2.3.1.86). Catalysed by fatty acid synthase subunit alpha, fungi type: A9F13_04g03652; 3-oxoacyl-[acyl-carrier-protein] synthase II: A9F13_02g03454.
14. 3-Oxodecanoyl-[acp] <=> (3R)-3-Hydroxydecanoyl-[acyl-carrier protein]. (3R)-3-Hydroxydecanoyl-[acyl-carrier protein] + NADP+ <=> 3-Oxodecanoyl-[acp] + NADPH (R04534, EC 1.1.1.100, 2.3.1.86). Catalysed by 3-oxoacyl-[acyl-carrier protein] reductase: A9F13_12g00638; fatty acid synthase subunit alpha, fungi type: A9F13_04g03652.
15. (3R)-3-Hydroxydecanoyl-[acyl-carrier protein] <=> trans-Dec-2-enoyl-[acp]. (3R)-3-Hydroxydecanoyl-[acyl-carrier protein] <=> trans-Dec-2-enoyl-[acp] + H2O (R04535, EC 2.3.1.86, 4.2.1.-). Catalysed by fatty acid synthase subunit beta, fungi type: A9F13_01g07634; 3-hydroxyacyl-thioester dehydratase, fungi type: A9F13_03g01969.
16. trans-Dec-2-enoyl-[acp] <=> Decanoyl-[acp]. Decanoyl-[acp] + NADP+ <=> trans-Dec-2-enoyl-[acp] + NADPH + H+ (R04962, EC 2.3.1.86, 1.3.1.-). Catalysed by fatty acid synthase subunit beta, fungi type: A9F13_01g07634; mitochondrial enoyl-[acyl-carrier protein] reductase / trans-2-enoyl-CoA reductase: A9F13_10g01672.
17. Decanoyl-[acp] + Malonyl-[acyl-carrier protein] => 3-Oxododecanoyl-[acp]. Decanoyl-[acp] + Malonyl-[acyl-carrier protein] <=> 3-Oxododecanoyl-[acp] + CO2 + Acyl-carrier protein (R04963, EC 2.3.1.179, 2.3.1.86). Catalysed by fatty acid synthase subunit alpha, fungi type: A9F13_04g03652; 3-oxoacyl-[acyl-carrier-protein] synthase II: A9F13_02g03454.
18. 3-Oxododecanoyl-[acp] <=> (3R)-3-Hydroxydodecanoyl-[acyl-carrier protein]. (3R)-3-Hydroxydodecanoyl-[acyl-carrier protein] + NADP+ <=> 3-Oxododecanoyl-[acp] + NADPH + H+ (R04964, EC 1.1.1.100, 2.3.1.86). Catalysed by 3-oxoacyl-[acyl-carrier protein] reductase: A9F13_12g00638; fatty acid synthase subunit alpha, fungi type: A9F13_04g03652.
19. (3R)-3-Hydroxydodecanoyl-[acyl-carrier protein] <=> trans-Dodec-2-enoyl-[acp]. (3R)-3-Hydroxydodecanoyl-[acyl-carrier protein] <=> trans-Dodec-2-enoyl-[acp] + H2O (R04965, EC 2.3.1.86, 4.2.1.-). Catalysed by fatty acid synthase subunit beta, fungi type: A9F13_01g07634; 3-hydroxyacyl-thioester dehydratase, fungi type: A9F13_03g01969.
20. trans-Dodec-2-enoyl-[acp] <=> Dodecanoyl-[acyl-carrier protein]. Dodecanoyl-[acyl-carrier protein] + NADP+ <=> trans-Dodec-2-enoyl-[acp] + NADPH + H+ (R04725, EC 2.3.1.86, 1.3.1.-). Catalysed by fatty acid synthase subunit beta, fungi type: A9F13_01g07634; mitochondrial enoyl-[acyl-carrier protein] reductase / trans-2-enoyl-CoA reductase: A9F13_10g01672.
21. Dodecanoyl-[acyl-carrier protein] + Malonyl-[acyl-carrier protein] => 3-Oxotetradecanoyl-[acp]. Dodecanoyl-[acyl-carrier protein] + Malonyl-[acyl-carrier protein] <=> 3-Oxotetradecanoyl-[acp] + CO2 + Acyl-carrier protein (R04726, EC 2.3.1.179, 2.3.1.86). Catalysed by fatty acid synthase subunit alpha, fungi type: A9F13_04g03652; 3-oxoacyl-[acyl-carrier-protein] synthase II: A9F13_02g03454.
22. 3-Oxotetradecanoyl-[acp] <=> (3R)-3-Hydroxytetradecanoyl-[acyl-carrier protein]. (3R)-3-Hydroxytetradecanoyl-[acyl-carrier protein] + NADP+ <=> 3-Oxotetradecanoyl-[acp] + NADPH + H+ (R04566, EC 1.1.1.100, 2.3.1.86). Catalysed by 3-oxoacyl-[acyl-carrier protein] reductase: A9F13_12g00638; fatty acid synthase subunit alpha, fungi type: A9F13_04g03652.
23. (3R)-3-Hydroxytetradecanoyl-[acyl-carrier protein] <=> trans-Tetradec-2-enoyl-[acp]. (3R)-3-Hydroxytetradecanoyl-[acyl-carrier protein] <=> trans-Tetradec-2-enoyl-[acp] + H2O (R04568, EC 2.3.1.86, 4.2.1.-). Catalysed by fatty acid synthase subunit beta, fungi type: A9F13_01g07634; 3-hydroxyacyl-thioester dehydratase, fungi type: A9F13_03g01969.
24. trans-Tetradec-2-enoyl-[acp] <=> Tetradecanoyl-[acp]. Tetradecanoyl-[acp] + NADP+ <=> trans-Tetradec-2-enoyl-[acp] + NADPH + H+ (R04967, EC 2.3.1.86, 1.3.1.-). Catalysed by fatty acid synthase subunit beta, fungi type: A9F13_01g07634; mitochondrial enoyl-[acyl-carrier protein] reductase / trans-2-enoyl-CoA reductase: A9F13_10g01672.
25. Tetradecanoyl-[acp] + Malonyl-[acyl-carrier protein] => 3-Oxohexadecanoyl-[acp]. Tetradecanoyl-[acp] + Malonyl-[acyl-carrier protein] <=> 3-Oxohexadecanoyl-[acp] + CO2 + Acyl-carrier protein (R04968, EC 2.3.1.179, 2.3.1.86). Catalysed by fatty acid synthase subunit alpha, fungi type: A9F13_04g03652; 3-oxoacyl-[acyl-carrier-protein] synthase II: A9F13_02g03454.
26. 3-Oxohexadecanoyl-[acp] <=> (3R)-3-Hydroxypalmitoyl-[acyl-carrier protein]. (3R)-3-Hydroxypalmitoyl-[acyl-carrier protein] + NADP+ <=> 3-Oxohexadecanoyl-[acp] + NADPH + H+ (R04543, EC 1.1.1.100, 2.3.1.86). Catalysed by 3-oxoacyl-[acyl-carrier protein] reductase: A9F13_12g00638; fatty acid synthase subunit alpha, fungi type: A9F13_04g03652.
27. (3R)-3-Hydroxypalmitoyl-[acyl-carrier protein] <=> trans-Hexadec-2-enoyl-[acp]. (3R)-3-Hydroxypalmitoyl-[acyl-carrier protein] <=> trans-Hexadec-2-enoyl-[acp] + H2O (R04544, EC 2.3.1.86, 4.2.1.-). Catalysed by fatty acid synthase subunit beta, fungi type: A9F13_01g07634; 3-hydroxyacyl-thioester dehydratase, fungi type: A9F13_03g01969.
28. trans-Hexadec-2-enoyl-[acp] <=> Hexadecanoyl-[acp]. Hexadecanoyl-[acp] + NADP+ <=> trans-Hexadec-2-enoyl-[acp] + NADPH + H+ (R04970, EC 2.3.1.86, 1.3.1.-). Catalysed by fatty acid synthase subunit beta, fungi type: A9F13_01g07634; mitochondrial enoyl-[acyl-carrier protein] reductase / trans-2-enoyl-CoA reductase: A9F13_10g01672.

[Reaction sequence 2]
1. Acetyl-CoA <=> Malonyl-CoA. ATP + Acetyl-CoA + HCO3- <=> ADP + Orthophosphate + Malonyl-CoA (R00742, EC 6.4.1.2). Catalysed by acetyl-CoA carboxylase / biotin carboxylase 1: A9F13_01g05005.
2. Malonyl-CoA => Malonyl-[acyl-carrier protein]. Malonyl-CoA + Acyl-carrier protein <=> CoA + Malonyl-[acyl-carrier protein] (R01626, EC 2.3.1.39, 2.3.1.86). Catalysed by [acyl-carrier-protein] S-malonyltransferase: A9F13_28g00330; fatty acid synthase subunit beta, fungi type: A9F13_01g07634.
3. From the substrate of step 1: Acetyl-CoA => Acetyl-[acyl-carrier protein]. Acetyl-CoA + Acyl-carrier protein <=> CoA + Acetyl-[acyl-carrier protein] (R01624, EC 2.3.1.86). Catalysed by fatty acid synthase subunit beta, fungi type: A9F13_01g07634.
4. Acetyl-[acyl-carrier protein] + Malonyl-[acyl-carrier protein] => Acetoacetyl-[acp]. Reaction R04355 (A9F13_04g03652, A9F13_02g03454), as in step 1 of reaction sequence 1.

[Further reactions]
  Hexadecanoic acid => Palmitoyl-CoA. ATP + Hexadecanoic acid + CoA <=> AMP + Palmitoyl-CoA + Diphosphate (R01280, EC 6.2.1.3). Catalysed by long-chain-fatty-acid---CoA ligase: A9F13_05g01650, A9F13_09g00319.
  Acyl-[acyl-carrier protein] + Malonyl-[acyl-carrier protein] => 3-Oxoacyl-[acyl-carrier protein]. Acyl-[acyl-carrier protein] + Malonyl-[acyl-carrier protein] <=> 3-Oxoacyl-[acyl-carrier protein] + CO2 + Acyl-carrier protein (R02768, EC 2.3.1.179). Catalysed by 3-oxoacyl-[acyl-carrier-protein] synthase II: A9F13_02g03454.
  3-Oxoacyl-[acyl-carrier protein] <=> (3R)-3-Hydroxyacyl-[acyl-carrier protein]. (3R)-3-Hydroxyacyl-[acyl-carrier protein] + NADP+ <=> 3-Oxoacyl-[acyl-carrier protein] + NADPH + H+ (R02767, EC 1.1.1.100). Catalysed by 3-oxoacyl-[acyl-carrier protein] reductase: A9F13_12g00638.
  (3R)-3-Hydroxyacyl-[acyl-carrier protein] <=> trans-2,3-Dehydroacyl-[acyl-carrier protein]. (3R)-3-Hydroxyacyl-[acyl-carrier protein] <=> trans-2,3-Dehydroacyl-[acyl-carrier protein] + H2O (R10208, EC 4.2.1.-). Catalysed by 3-hydroxyacyl-thioester dehydratase, fungi type: A9F13_03g01969.
  trans-2,3-Dehydroacyl-[acyl-carrier protein] <=> Acyl-[acyl-carrier protein]. Acyl-[acyl-carrier protein] + NADP+ <=> trans-2,3-Dehydroacyl-[acyl-carrier protein] + NADPH + H+ (R01404, EC 1.3.1.-). Catalysed by fatty acid synthase subunit beta, fungi type: A9F13_01g07634; mitochondrial enoyl-[acyl-carrier protein] reductase / trans-2-enoyl-CoA reductase: A9F13_10g01672.
  Hexadecanoyl-[acp] + Malonyl-[acyl-carrier protein] => 3-Oxostearoyl-[acp]. Hexadecanoyl-[acp] + Malonyl-[acyl-carrier protein] <=> 3-Oxostearoyl-[acp] + Acyl-carrier protein + CO2 (R07762, EC 2.3.1.179). Catalysed by 3-oxoacyl-[acyl-carrier-protein] synthase II: A9F13_02g03454.
  3-Oxostearoyl-[acp] <=> (3R)-3-Hydroxyoctadecanoyl-[acyl-carrier protein]. 3-Oxostearoyl-[acp] + NADPH + H+ <=> (3R)-3-Hydroxyoctadecanoyl-[acyl-carrier protein] + NADP+ (R07763, EC 1.1.1.100). Catalysed by 3-oxoacyl-[acyl-carrier protein] reductase: A9F13_12g00638.
  Hexadecanoyl-[acp] => Palmitoyl-CoA. Hexadecanoyl-[acp] + CoA <=> Palmitoyl-CoA + Acyl-carrier protein (R10700, EC 2.3.1.86). Catalysed by fatty acid synthase subunit beta, fungi type: A9F13_01g07634.
  Long-chain fatty acid => Long-chain acyl-CoA. ATP + Long-chain fatty acid + CoA <=> AMP + Diphosphate + Long-chain acyl-CoA (R00390, EC 6.2.1.3). Catalysed by long-chain-fatty-acid---CoA ligase: A9F13_05g01650, A9F13_09g00319.
  Malonyl-CoA + Acetyl-CoA => Long-chain acyl-CoA. Acetyl-CoA + n Malonyl-CoA + 2n NADPH + 4n H+ <=> Long-chain acyl-CoA + n CoA + n CO2 + 2n NADP+ + n H2O (R05190, EC 2.3.1.86). Catalysed by fatty acid synthase subunit alpha, fungi type: A9F13_04g03652; fatty acid synthase subunit beta, fungi type: A9F13_01g07634.

[Other genes on the map]
  A9F13_01g04136: putative acyl carrier protein [K03955]
  A9F13_20g00924: putative acyl carrier protein [K03955]

Name of this pathway: Fatty acid biosynthesis - Clavispora lusitaniae CBS 6936
KEGG pathway clus00061
Class: Metabolism > Lipid metabolism

[Modules complete in this genome]
  beta-Oxidation, acyl-CoA synthesis (M00086)
  Fatty acid biosynthesis, initiation (M00082)
  Fatty acid biosynthesis, elongation (M00083)
  Fatty acid biosynthesis in mitochondria, fungi (M00874)
